EMBL GEMs Thermanaerothrix daxensis GNS 1: Reactions with no subsystem
Organism: Thermanaerothrix daxensis GNS 1
14 reactions and 12 genes.

1. Alcohol dehydrogenase (propanol) (ALCD3), EC 1.1.1.202
   Nicotinamide adenine dinucleotide + 1-Propanol <-> H+ + Nicotinamide adenine dinucleotide - reduced + Propanal  (cytosol)
   Genes: WP_054521155.1

2. Alcohol dehydrogenase (butanol) NADP depnedent (ALCD4y), EC 1.1.1, 1.1.1.-, 1.1.1.1
   Nicotinamide adenine dinucleotide phosphate + Butanol -> Butanal + H+ + Nicotinamide adenine dinucleotide phosphate - reduced  (cytosol)
   Genes: WP_054521582.1

3. Acetaldehyde:ferredoxin oxidoreductase (AOR_CL)
   Acetaldehyde + H2O + Ferredoxin (oxidized form 4:2) -> Acetate + 3 H+ + Ferredoxin (reduced form 4:2)  (cytosol)
   Genes: WP_054522135.1

4. Cysteine transaminase irreversible (CYSTAi), EC 2.6.1.3
   L-Glutamate + Mercaptopyruvate -> 2-Oxoglutarate + L-Cysteine  (cytosol)
   Genes: WP_054520463.1

5. SCYSSL (SCYSSL_1)
   2 Reduced glutathione + S-Sulfo-L-cysteine <-> L-Cysteine + Oxidized glutathione + H+ + Sulfite  (cytosol)

6. Biomass reaction (Growth)
   0.000215957 10-Formyltetrahydrofolate + 0.497466 L-Alanine + 0.000215957 S-Adenosyl-L-methionine + 0.286451 L-Arginine + 0.233442 L-Asparagine + 0.233442 L-Aspartate + 52.4155 ATP + 0.00504062 Calcium + 0.00504062 Chloride + 0.000557809 Coenzyme A + 9.68419e-05 Co2+ + 0.129292 CTP + 0.000686609 Cu2+ + 0.0886878 L-Cysteine + 0.0253397 DATP + 0.0261638 DCTP + 0.0261638 DGTP + 0.0253397 DTTP + 0.000215957 Flavin adenine dinucleotide oxidized + 0.00650293 Fe2+ + 0.00756142 Fe3+ + 0.254849 L-Glutamine + 0.254849 L-Glutamate + 0.59329 Glycine + 0.208303 GTP + 47.0666 H2O + 0.0917461 L-Histidine + 0.281354 L-Isoleucine + 0.189029 Potassium + 0.436303 L-Leucine + 0.332324 L-Lysine + 0.148832 L-Methionine + 0.00840103 Magnesium + 0.000215957 5,10-Methylenetetrahydrofolate + 0.000669178 Mn2+ + 9.68419e-05 Menaquinol 8 + 0.00177318 Nicotinamide adenine dinucleotide + 0.000432883 Nicotinamide adenine dinucleotide phosphate + 0.179414 L-Phenylalanine + 0.214074 L-Proline + 0.000215957 Pyridoxal 5'-phosphate + 0.000215957 Riboflavin + 0.208977 L-Serine + 0.004201 Sulfate + 0.000215957 5,6,7,8-Tetrahydrofolate + 0.000215957 Thiamine diphosphate + 0.245675 L-Threonine + 0.0550478 L-Tryptophan + 0.133541 L-Tyrosine + 0.0968419 Undecaprenyl-diphospho-N-acetylmuramoyl-(N-acetylglucosamine)-L-ala-D-glu-meso-2,6-diaminopimeloyl-D-ala-D-ala + 0.139553 UTP + 0.409798 L-Valine + 0.000330231 Zinc -> 52.2462 ADP + 52.2462 H+ + 52.242 Phosphate + 0.749462 Diphosphate  (cytosol)

7. Glutaredoxin reductase (GRXR), EC 1.8.4.2
   Glutaredoxin (oxidized) + 2 Reduced glutathione -> Glutaredoxin (reduced) + Oxidized glutathione  (cytosol)
   Genes: WP_054521756.1

8. Hydroxymethylglutaryl CoA synthase (ir) (HMGCOASi), EC 2.3.3.10
   Acetoacetyl-CoA + Acetyl-CoA + H2O -> Coenzyme A + H+ + Hydroxymethylglutaryl CoA  (cytosol)
   Genes: WP_054521794.1

9. Hydroxymethylglutaryl CoA reductase (ir) (HMGCOARi), EC 1.1.1.34
   2 H+ + 2 Nicotinamide adenine dinucleotide phosphate - reduced + Hydroxymethylglutaryl CoA -> Coenzyme A + 2 Nicotinamide adenine dinucleotide phosphate + R Mevalonate  (cytosol)
   Genes: WP_054521793.1

10. IMP cyclohydrolase (ICH), EC 3.5.4.10
   5-Formamido-1-(5-phospho-D-ribosyl)imidazole-4-carboxamide -> H2O + IMP  (cytosol)

11. NADH oxidase (NOX), EC 1.6.3.3
   H+ + Nicotinamide adenine dinucleotide - reduced + O2 -> Hydrogen peroxide + Nicotinamide adenine dinucleotide  (cytosol)
   Genes: WP_054521524.1 and WP_054521607.1

12. Phosphoglycerate kinase (PGK_1)
   3-Phospho-D-glyceroyl phosphate + ADP <-> 3-Phospho-D-glycerate + ATP  (cytosol)
   Genes: WP_054522368.1

13. Phosphoglycerate mutase (PGM_1), EC 5.4.2.12
   3-Phospho-D-glycerate <-> D-Glycerate 2-phosphate  (cytosol)
   Genes: WP_054521533.1

14. PPGKr, EC 3.1.3.9
   D-Glucose 6-phosphate + H2O -> D-Glucose + Phosphate  (cytosol)
   Genes: WP_054521701.1